Coenzyme A biosynthesis in Marinobacter algicola DG893

Class: Cofactor biosynthesis. Proteins placed by automatic annotation (unreviewed entries).

Sub-pathway: CoA from (R)-pantothenate
Step 1 of 5: pantothenate kinase (EC 2.7.1.33). Genes: coaX (MDG893_13904, A6F191)
  (R)-pantothenate + ATP = (R)-4'-phosphopantothenate + ADP + H(+) [RHEA:16373]
Step 3 of 5: phosphopantothenoylcysteine decarboxylase (EC 4.1.1.36); phosphopantothenate--cysteine ligase (CTP) (EC 6.3.2.5). Genes: coaBC (MDG893_20344, A6F0E6)
  N-[(R)-4-phosphopantothenoyl]-L-cysteine + H(+) = (R)-4'-phosphopantetheine + CO2 [RHEA:16793]
  (R)-4'-phosphopantothenate + L-cysteine + CTP = N-[(R)-4-phosphopantothenoyl]-L-cysteine + CMP + diphosphate + H(+) [RHEA:19397]
Step 4 of 5: pantetheine-phosphate adenylyltransferase (EC 2.7.7.3). Genes: coaD (MDG893_20259, A6F5R9)
  (R)-4'-phosphopantetheine + ATP + H(+) = 3'-dephospho-CoA + diphosphate [RHEA:19801]
Step 5 of 5: dephospho-CoA kinase (EC 2.7.1.24). Genes: coaE (MDG893_01320, A6F1K4)
  3'-dephospho-CoA + ATP = ADP + CoA + H(+) [RHEA:18245]
